MapMan bin: External stimuli response > virus > tobamovirus multiplication > replication host factor (TOM2B)
Species: Marchantia polymorpha
Database: MapMan bin assignment (PLAZA 5.0)
Identifier: 26.11.2.3
Parent bin: External stimuli response > virus > tobamovirus multiplication

Genes assigned to this bin (1):
- Mapoly0009s0146
